Menaquinone biosynthesis in Mangrovivirga cuniculi

Class: Quinol/quinone metabolism. Proteins placed by automatic annotation (unreviewed entries).

Sub-pathway: menaquinol from 1,4-dihydroxy-2-naphthoate
Step 1 of 2: 1,4-dihydroxy-2-naphthoate polyprenyltransferase (EC 2.5.1.74). Genes: menA (DCC35_08070, A0A4D7JMI1)
  an all-trans-polyprenyl diphosphate + 1,4-dihydroxy-2-naphthoate + H(+) = a 2-demethylmenaquinol + CO2 + diphosphate [RHEA:26478]

Not placed at a step:
Member: 2-succinyl-5-enolpyruvyl-6-hydroxy-3-cyclohexene-1-carboxylic-acid synthase (EC 2.2.1.9). Genes: menD (DCC35_15120, A0A4D7JZ38)
  isochorismate + 2-oxoglutarate + H(+) = 5-enolpyruvoyl-6-hydroxy-2-succinyl-cyclohex-3-ene-1-carboxylate + CO2 [RHEA:25593]
Member: 1,4-dihydroxy-2-naphthoyl-CoA synthase (EC 4.1.3.36). Genes: menB (DCC35_20420, A0A4D7K1U3)
  2-succinylbenzoyl-CoA + H(+) = 1,4-dihydroxy-2-naphthoyl-CoA + H2O [RHEA:26562]
